Pathway: MAPK signaling pathway - Embiotoca jacksoni (black perch)
KEGG pathway eja04010
Organism: Embiotoca jacksoni (black perch) (Eukaryotes > Animals > Fishes > other Teleostei)
The steps and any description are KEGG's general ones. This genome's genes are matched to them by orthology.
Class: Environmental Information Processing > Signal transduction

The mitogen-activated protein kinase (MAPK) cascade is a highly conserved module that is involved in various cellular functions, including cell proliferation, differentiation and migration. Mammals express at least four distinctly regulated groups of MAPKs, extracellular signal-related kinases (ERK)-1/2, Jun amino-terminal kinases (JNK1/2/3), p38 proteins (p38alpha/beta/gamma/delta) and ERK5, that are activated by specific MAPKKs: MEK1/2 for ERK1/2, MKK3/6 for the p38, MKK4/7 (JNKK1/2) for the JNKs, and MEK5 for ERK5. Each MAPKK, however, can be activated by more than one MAPKKK, increasing the complexity and diversity of MAPK signalling. Presumably each MAPKKK confers responsiveness to distinct stimuli. For example, activation of ERK1/2 by growth factors depends on the MAPKKK c-Raf, but other MAPKKKs may activate ERK1/2 in response to pro-inflammatory stimuli.

Interactions and regulation (reference wiring, genes placed by orthology):
3',5'-Cyclic AMP activates rapgef2b and prkacaa group (prkacaa, prkacba, prkacbb, 138209658 [PKA]).
rapgef2b activates kras group (kras, rras2, rras, mrasa, 138205989 [HRAS], 138198127 [KRAS]).
kras group activates braf, raf1a and araf.
araf activates map2k1 and map2k2a/map2k2b by phosphorylation.
map2k2a/map2k2b phosphorylates mapk3/mapk1.
mapk3/mapk1 binds lamtor3.
mapk3/mapk1 phosphorylates mapta, stmn1b/138214662 [STMN1], pla2g4ab/pla2g4f.2/138215249 [PLA2G4], mknk1/mknk2b, rps6ka3b group (rps6ka3b, rps6ka1, rps6kal, rps6ka2), elk1, elk4 and the complex of myca/138210861 [MYC] + max/138199825 [MAX].
lamtor3 binds map2k1 and map2k2a/map2k2b.
map2k1 phosphorylates mapk3/mapk1.
rps6ka3b group phosphorylates atf4b/atf4a.
mknk1/mknk2b phosphorylates atf4b/atf4a.
raf1a phosphorylates map2k1 and map2k2a/map2k2b.
braf phosphorylates map2k1 and map2k2a/map2k2b.
prkacaa group phosphorylates rap1aa/138196988 [RAP1A]/138192163 [RAP1B].
rap1aa/138196988 [RAP1A]/138192163 [RAP1B] activates braf.
Diacylglycerol activates prkcab group (prkcab, prkcaa, prkcg, 138198344 [PRKCB], 138208596 [PRKCB]) and prkacaa group.
prkcab group phosphorylates kras group and raf1a.
cacna1aa group (cacna1aa, cacna1ab, cacna1bb, cacna1ba, cacna1c, cacna1db, cacna1da, cacna1g, cacna1ha, cacna2d1a, cacna2d2a, cacna2d3a, cacna2d4a, cacnb1, cacnb2a, cacng2a, cacng3b, cacng3a, cacng5b, cacng6b, cacng7b, cacng8b, 138208799 [CACNA1I], 138206344 [CACNA2D1], 138194741 [CACNA2D2], 138194414 [CACNA2D3], 138206719 [CACNA2D4], 138208846 [CACNG2], 138209173 [CACNG5], 138209947 [CACNG6], 138210003 [CACNG7], 138209892 [CACNG8]) is linked to rasgrf1 group (rasgrf1, rasgrf2a, rasgrf2b, 138212863 [RASGRF1]) and rasgrp4 group (rasgrp4, rasgrp3, 138199831 [RASGRP1], 138204035 [RASGRP2]) via Calcium cation.
rasgrp4 group activates kras group.
rasgrf1 group activates kras group.
egf group (egf, tgfa, fgf1a, fgf2, fgf10b, fgf22, fgf9, fgf4, fgf8b, fgf17, fgf5, fgf24, fgf18a, fgf20b, fgf16, fgf7, fgf8a, fgf3, fgf19, fgf21, fgf23, ngfa, ngfb, bdnf, ntf3, ins, insb, igf3, igf1, igf2b, pdgfab, pdgfba, pdgfd, pdgfc, kitlga, vegfab, vegfba, vegfaa, pgfb, vegfc, vegfd, hgfb, hgfa, angpt4, angpt1, angpt2a, angpt2b, efna5b, efna1b, efna3b, efna2a, efna3a, efna1a, gdnfa, 138191738 [EREG], 138195908 [FGF1], 138206469 [FGF], 138207503 [FGF], 138208997 [FGF], 138215331 [FGF], 138206608 [FGF23], 138209600 [PDGFA], 138202599 [KITLG], 138203565 [PGF], 138207078 [VEGFC_D], 138192120 [EFNA], 138193752 [EFNA], 138205217 [EFNA], 138191588 [GDNF], 138203161 [NRTN], 138192275 [ARTN], 138208749 [PSPN]) activates egfra group (egfra, erbb2, erbb3b, erbb3a, fgfr1b, fgfr1a, fgfr2, fgfr3, fgfr4, nradd, ngfrb, ngfra, ntrk1, ntrk2a, ntrk2b, insrb, insra, igf1ra, pdgfra, pdgfrb, csf1ra, kita, kitb, flt3, flt1, kdrl, flt4, kdr, met, epha2b, epha2a, ret, 138215429 [EGFR], 138201251 [ERBB4], 138206973 [ERBB4], 138208550 [FGFR2], 138213361 [IGF1R], 138213625 [PDGFRB], 138213639 [CSF1R]).
gng12a/138209143 [GNA12]/138198088 [GNG12] activates rasa2.
rasa2 inhibits kras group.
sos2/138208866 [SOS] binds grb2b.
sos2/138208866 [SOS] activates kras group.
grb2b binds egfra group.
nf1a inhibits kras group.
138215763 [RASA1] inhibits kras group.
ptprr group (ptprr, dusp3a, 138206015 [PTPN5], 138215506 [PTPN7], 138215263 [DUSP3]) inhibits mapk3/mapk1 by dephosphorylation.
dusp1 group (dusp1, dusp16, dusp7, dusp8a, dusp4, dusp5, dusp2, dusp6, dusp10, 138193304 [DUSP2S], 138215501 [DUSP2S]) inhibits mapk3/mapk1 by dephosphorylation.
hspa1b group (hspa1b, hsc70, hspa8, 138197476 [HSPA1_6_8], 138207752 [HSPA1_6_8]) inhibits mapk8a group (mapk8a, mapk8b, mapk10, mapk9).
mapk8a group binds mapk8ip3 and crk/crkl/138196114 [CRK].
mapk8a group phosphorylates jun group (jun, june, fosab, fosaa, 138207467 [JUN], 138193817 [FOS]), 138200537 [JUND], elk1 and tp53.
mapk8a group inhibits nfatc1/138194540 [NFATC1] and nfatc3a/138205860 [NFATC3] by phosphorylation.
ppp3ca group (ppp3ca, ppp3cca, ppp3ccb, ppp3cb, ppp3r1a, ppp3r1b, 138210913 [PPP3C]) dephosphorylates nfatc1/138194540 [NFATC1] and nfatc3a/138205860 [NFATC3].
The complex of elk4 + elk1 induces expression of fosab/fosaa/138193817 [FOS].
rac1a group (rac1a, cdc42l, cdc42, rac2, 138198043 [RAC1], 138192610 [CDC42], 138209898 [CDC42]) activates pak1/pak2b/138200156 [PAK2].
pak1/pak2b/138200156 [PAK2] phosphorylates map3k2/map3k22/map3k3.
map3k9/map3k10/map3k21 phosphorylates map2k7.
map2k7 binds mapk8ip3.
map2k7 phosphorylates mapk8a group.
map3k8 phosphorylates map3k14a/map3k14b, ikbkb group (ikbkb, ikbkg, 138195412 [IKBKA], 138204651 [IKBKA]), map2k1 and map2k2a/map2k2b.
ikbkb group acts indirectly on nfkb1/nfkb2/rela.
map3k14a/map3k14b acts indirectly on nfkb1/nfkb2/rela.
map3k14a/map3k14b phosphorylates ikbkb group.
ppm1nb/ppm1na/ppm1aa inhibits map2k6/138197955 [MAP2K6], map2k7 and map2k4b/map2k4a by dephosphorylation.
map2k4b/map2k4a binds mapk8ip3, crk/crkl/138196114 [CRK], flna and arrb2a/arrb1/arrb2b.
map2k4b/map2k4a phosphorylates mapk8a group.
map2k6/138197955 [MAP2K6] phosphorylates mapk13 group (mapk13, mapk14a, mapk11, mapk12b, mapk14b, mapk12a, 138193355 [P38]).
mapk13 group phosphorylates atf2, elk1, tp53, elk4, ddit3, max/138199825 [MAX], mef2ca/mef2cb, mapkapk5, mapkapk2a/mapkapk3/138201122 [MAPKAPK3], rps6ka5/rps6ka4 and cdc25b.
rps6ka5/rps6ka4 phosphorylates atf4b/atf4a.
mapkapk2a/mapkapk3/138201122 [MAPKAPK3] phosphorylates hspb1/138212459 [HSPB1] and atf4b/atf4a.
mapkapk5 phosphorylates hspb1/138212459 [HSPB1].
mapk8ip1b/138192529 [MAPK8IP1] binds mapk8a group, map2k7 and 138204032 [MAP3K11].
138204032 [MAP3K11] binds mapk8ip3.
138204032 [MAP3K11] phosphorylates map2k7.
dusp16 group (dusp16, dusp7, dusp8a, dusp4, dusp5, dusp2, dusp10, 138193304 [DUSP2S], 138215501 [DUSP2S]) inhibits mapk8a group and mapk13 group by dephosphorylation.
mecom inhibits mapk8a group.
tnfa activates tnfrsf1a/138192688 [TNFRSF1A].
tnfrsf1a/138192688 [TNFRSF1A] is linked to tradd (relation type not given).
tradd activates traf2b/138204826 [TRAF2]/138208307 [TRAF2].
tradd indirectly activates casp3a/138211108 [CASP3].
casp3a/138211108 [CASP3] activates 138210432 [STK4] and pak1/pak2b/138200156 [PAK2].
traf2b/138204826 [TRAF2]/138208307 [TRAF2] activates map4k2, map3k5/138193742 [MAP3K5] and tab1.
tab1 activates map3k7/138194643 [MAP3K7].
map3k7/138194643 [MAP3K7] phosphorylates map3k14a/map3k14b, ikbkb group, map2k6/138197955 [MAP2K6] and nlk1/nlk2.
map3k5/138193742 [MAP3K5] phosphorylates map2k6/138197955 [MAP2K6].
138215964 [IL1B] activates il1rl2/il1rap.
il1rl2/il1rap activates myd88.
myd88 activates irak1/irak4.
irak1/irak4 indirectly activates traf6.
traf6 binds tab1.
tgfb1a group (tgfb1a, tgfb5, tgfb2, tgfb3, 138193832 [TGFB3]) activates tgfbr2l group (tgfbr2l, tgfbr1b, 138194597 [TGFBR2], 138214856 [TGFBR2]).
tgfbr2l group activates daxx.
daxx activates map3k5/138193742 [MAP3K5].
map3k12/map3k13/138196548 [MAP3K12] phosphorylates map2k7.
map3k20a/138202804 [ZAK] phosphorylates map2k7.
akt2 group (akt2, akt1, akt3b, 138195209 [AKT], 138207656 [AKT]) inhibits map3k5/138193742 [MAP3K5] and map2k4b/map2k4a by phosphorylation.
ptprr group inhibits mapk8a group and mapk13 group by dephosphorylation.
gadd45ga group (gadd45ga, gadd45aa, gadd45ab, 138193753 [GADD45], 138200146 [GADD45], 138204140 [GADD45], 138204150 [GADD45]) activates map3k4.
map3k4 activates map2k6/138197955 [MAP2K6] by phosphorylation.
tab2 binds traf6.
tab2 activates map3k7/138194643 [MAP3K7].
ecsit binds traf6.
taok3a group (taok3a, taok1b, taok1a, taok2a, taok3b, 138201984 [TAO]) activates map2k6/138197955 [MAP2K6] by phosphorylation.
ppm1ba/ppm1bb inhibits map3k7/138194643 [MAP3K7] by dephosphorylation.
ppp5c inhibits map3k5/138193742 [MAP3K5] by dephosphorylation.
map2k5 phosphorylates mapk7.
mapk7 phosphorylates nr4a1/138202428 [NR4A1].

Genes:
casp3a (138209237): (RefSeq) caspase-3a [K02187; EC 3.4.22.56]
138211108: caspase-3-like isoform X1 [K02187; EC 3.4.22.56]
daxx (138214718): death-associated protein 6 [K02308]
nfkb1 (138194914): nuclear factor NF-kappa-B p105 subunit isoform X1 [K02580]
ngfa (138193163): nerve growth factor, beta [K02582]
ngfb (138199922): nerve growth factor, beta [K02582]
nradd (138194296): tumor necrosis factor receptor superfamily member 16 [K02583]
ngfrb (138201974): tumor necrosis factor receptor superfamily member 16 [K02583]
ngfra (138207811): tumor necrosis factor receptor superfamily member 16 [K02583]
prkcab (138198046): (RefSeq) protein kinase C alpha type isoform X1 [K02677; EC 2.7.11.13]
prkcaa (138209502): (RefSeq) protein kinase C, alpha, a isoform X1 [K02677; EC 2.7.11.13]
138205989: GTPase HRas [K02833]
sos2 (138204951): son of sevenless [K03099]
138208866: son of sevenless [K03099]
tnfa (138214584): tumor necrosis factor a (TNF superfamily, member 2) [K03156]
138192688: tumor necrosis factor receptor superfamily member 1A [K03158]
tnfrsf1a (138194075): tumor necrosis factor receptor superfamily member 1A [K03158]
tradd (138213068): tumor necrosis factor receptor type 1-associated DEATH domain protein [K03171]
138204826: uncharacterized protein [K03173; EC 2.3.2.27]
138208307: TNF receptor-associated factor 2-like isoform X1 [K03173; EC 2.3.2.27]
traf2b (138211824): TNF receptor-associated factor 2 [K03173; EC 2.3.2.27]
traf6 (138208093): TNF receptor-associated factor 6 [K03175; EC 2.3.2.27]
ntrk1 (138213978): (RefSeq) high affinity nerve growth factor receptor [K03176; EC 2.7.10.1]
hspa1b (138192722): heat shock 70kDa protein 1/6/8 [K03283]
hsc70 (138194367): heat shock 70kDa protein 1/6/8 [K03283]
138197476: heat shock 70kDa protein 1/6/8 [K03283]
hspa8 (138207638): heat shock 70kDa protein 1/6/8 [K03283]
138207752: heat shock 70kDa protein 1/6/8 [K03283]
cacna1aa (138198108): voltage-dependent calcium channel P/Q type alpha-1A [K04344]
cacna1ab (138209214): voltage-dependent calcium channel P/Q type alpha-1A [K04344]
prkacaa (138197916): (RefSeq) protein kinase, cAMP-dependent, catalytic, alpha, genome duplicate a isoform X1 [K04345; EC 2.7.11.11]
prkacba (138198539): (RefSeq) protein kinase, cAMP-dependent, catalytic, beta a isoform X1 [K04345; EC 2.7.11.11]
prkacbb (138203011): (RefSeq) protein kinase, cAMP-dependent, catalytic, beta b isoform X1 [K04345; EC 2.7.11.11]
138209658: cAMP-dependent protein kinase catalytic subunit alpha [K04345; EC 2.7.11.11]
138209143: guanine nucleotide-binding protein subunit alpha-12 [K04346]
gng12a (138192266): guanine nucleotide-binding protein G(I)/G(S)/G(O) subunit gamma-12 [K04347]
138198088: guanine nucleotide-binding protein G(I)/G(S)/G(O) subunit gamma-12 [K04347]
ppp3ca (138196429): (RefSeq) serine\/threonine-protein phosphatase 2B catalytic subunit alpha isoform [K04348; EC 3.1.3.16]
ppp3cca (138208420): (RefSeq) LOW QUALITY PROTEIN: protein phosphatase 3, catalytic subunit, gamma isozyme, a [K04348; EC 3.1.3.16]
ppp3ccb (138208900): (RefSeq) protein phosphatase 3, catalytic subunit, gamma isozyme, b isoform X1 [K04348; EC 3.1.3.16]
138210913: protein phosphatase 3 catalytic subunit alpha isoform X1 [K04348; EC 3.1.3.16]
ppp3cb (138211082): (RefSeq) serine\/threonine-protein phosphatase 2B catalytic subunit beta isoform isoform X1 [K04348; EC 3.1.3.16]
rasgrf1 (138205838): Ras-specific guanine nucleotide-releasing factor 1 [K04349]
138212863: Ras-specific guanine nucleotide-releasing factor 1 [K04349]
138199831: RAS guanyl-releasing protein 1 [K04350]
rasgrp4 (138205267): RAS guanyl-releasing protein 1 [K04350]
138215763: Ras GTPase-activating protein 1 [K04352]
rap1aa (138192624): Ras-related protein Rap-1A [K04353]
138196988: Ras-related protein Rap-1A [K04353]
bdnf (138213259): brain-derived neurotrophic factor [K04355]
ntf3 (138202513): neurotrophin 3 [K04356]
egf (138211321): epidermal growth factor [K04357]
fgf10b (138191550): fibroblast growth factor [K04358]
fgf22 (138198653): fibroblast growth factor [K04358]
fgf9 (138201582): fibroblast growth factor [K04358]
fgf4 (138202385): fibroblast growth factor [K04358]
138206469: fibroblast growth factor [K04358]
138207503: fibroblast growth factor [K04358]
fgf8b (138208185): fibroblast growth factor [K04358]
fgf17 (138208326): fibroblast growth factor [K04358]
138208997: fibroblast growth factor [K04358]
fgf5 (138210316): fibroblast growth factor [K04358]
fgf24 (138210355): fibroblast growth factor [K04358]
fgf18a (138211085): fibroblast growth factor [K04358]
fgf20b (138211260): fibroblast growth factor [K04358]
fgf16 (138211335): fibroblast growth factor [K04358]
fgf7 (138212937): fibroblast growth factor [K04358]
fgf8a (138213539): fibroblast growth factor [K04358]
138215331: fibroblast growth factor [K04358]
fgf3 (138215675): fibroblast growth factor [K04358]
pdgfab (138198021): platelet-derived growth factor subunit A [K04359]
138209600: platelet-derived growth factor subunit A [K04359]
ntrk2a (138191933): (RefSeq) BDNF\/NT-3 growth factors receptor isoform X1 [K04360; EC 2.7.10.1]
ntrk2b (138210601): (RefSeq) neurotrophic tyrosine kinase, receptor, type 2b [K04360; EC 2.7.10.1]
egfra (138203074): (RefSeq) epidermal growth factor receptor isoform X1 [K04361; EC 2.7.10.1]
138215429: melanoma receptor tyrosine-protein kinase-like [K04361; EC 2.7.10.1]
fgfr1b (138208771): (RefSeq) fibroblast growth factor receptor 1b isoform X1 [K04362; EC 2.7.10.1]
fgfr1a (138215726): (RefSeq) fibroblast growth factor receptor 1-A isoform X1 [K04362; EC 2.7.10.1]
pdgfra (138198925): (RefSeq) platelet-derived growth factor receptor alpha [K04363; EC 2.7.10.1]
grb2b (138198187): growth factor receptor-bound protein 2 [K04364]
braf (138202424): (RefSeq) serine\/threonine-protein kinase B-raf isoform X1 [K04365; EC 2.7.11.1]
raf1a (138192592): (RefSeq) raf-1 proto-oncogene, serine\/threonine kinase a isoform X1 [K04366; EC 2.7.11.1]
map2k1 (138205751): (RefSeq) dual specificity mitogen-activated protein kinase kinase 1 [K04368; EC 2.7.12.2]
map2k2a (138198672): (RefSeq) dual specificity mitogen-activated protein kinase kinase 2a [K04369; EC 2.7.12.2]
map2k2b (138202834): (RefSeq) dual specificity mitogen-activated protein kinase kinase 2b [K04369; EC 2.7.12.2]
lamtor3 (138194631): ragulator complex protein LAMTOR3 [K04370]
mapk3 (138198379): mitogen-activated protein kinase 3 [K04371; EC 2.7.11.24]
mapk1 (138215742): mitogen-activated protein kinase 1 [K04371; EC 2.7.11.24]
mknk1 (138198731): (RefSeq) MAP kinase-interacting serine\/threonine-protein kinase 1 isoform X1 [K04372; EC 2.7.11.1]
mknk2b (138200500): (RefSeq) MAP kinase-interacting serine\/threonine-protein kinase 2b [K04372; EC 2.7.11.1]
rps6ka3b (138193853): (RefSeq) ribosomal protein S6 kinase alpha-3 isoform X1 [K04373; EC 2.7.11.1]
rps6ka1 (138200032): (RefSeq) ribosomal protein S6 kinase alpha-1 isoform X1 [K04373; EC 2.7.11.1]
rps6kal (138211151): (RefSeq) ribosomal protein S6 kinase alpha-6 [K04373; EC 2.7.11.1]
rps6ka2 (138212991): (RefSeq) ribosomal protein S6 kinase alpha-2 [K04373; EC 2.7.11.1]
atf4b (138198294): cyclic AMP-dependent transcription factor ATF-4 [K04374]
atf4a (138208874): cyclic AMP-dependent transcription factor ATF-4 [K04374]
elk1 (138215520): ETS domain-containing protein Elk-1 [K04375]
elk4 (138192473): ETS domain-containing protein Elk-4 [K04376]
myca (138204389): Myc proto-oncogene protein [K04377]
138210861: Myc proto-oncogene protein [K04377]
138193817: proto-oncogene protein c-fos [K04379]
fosab (138193818): proto-oncogene protein c-fos [K04379]
fosaa (138199855): proto-oncogene protein c-fos [K04379]
mapta (138204652): microtubule-associated protein tau [K04380]
stmn1b (138194403): stathmin 1 [K04381]
138214662: stathmin 1 [K04381]
il1rl2 (138201487): interleukin 1 receptor type I [K04386]
138194597: TGF-beta receptor type-2-like [K04388; EC 2.7.11.30]
tgfbr2l (138201520): (RefSeq) TGF-beta receptor type-2 [K04388; EC 2.7.11.30]
138214856: TGF-beta receptor type-2-like isoform X1 [K04388; EC 2.7.11.30]
faslg (138198490): tumor necrosis factor ligand superfamily member 6 [K04389]
cd40lg (138211344): tumor necrosis factor ligand superfamily member 6 [K04389]
138198043: Ras-related C3 botulinum toxin substrate 1 [K04392]
rac1a (138202161): Ras-related C3 botulinum toxin substrate 1 [K04392]
138192610: cell division control protein 42 [K04393]
cdc42l (138194062): cell division control protein 42 [K04393]
138209898: cell division control protein 42 [K04393]
cdc42 (138210884): cell division control protein 42 [K04393]
gadd45ga (138191867): growth arrest and DNA-damage-inducible protein [K04402]
gadd45aa (138192283): growth arrest and DNA-damage-inducible protein [K04402]
138193753: growth arrest and DNA-damage-inducible protein [K04402]
gadd45ab (138199051): growth arrest and DNA-damage-inducible protein [K04402]
138200146: growth arrest and DNA-damage-inducible protein [K04402]
138204140: growth arrest and DNA-damage-inducible protein [K04402]
138204150: growth arrest and DNA-damage-inducible protein [K04402]
tab1 (138209022): LOW QUALITY PROTEIN: TGF-beta-activated kinase 1 and MAP3K7-binding protein 1 [K04403]
tab2 (138205519): TGF-beta-activated kinase 1 and MAP3K7-binding protein 2 isoform X1 [K04404]
ecsit (138203970): evolutionarily conserved signaling intermediate in Toll pathway [K04405]
138195155: mitogen-activated protein kinase kinase kinase kinase 3-like isoform X1 [K04406; EC 2.7.11.1]
138201476: mitogen-activated protein kinase kinase kinase kinase 4-like isoform X1 [K04407; EC 2.7.11.1]
138208494: mitogen-activated protein kinase kinase kinase kinase 4-like isoform X1 [K04407; EC 2.7.11.1]
138211466: mitogen-activated protein kinase kinase kinase kinase 4 isoform X1 [K04407; EC 2.7.11.1]
pak1 (138197462): (RefSeq) serine\/threonine-protein kinase PAK 1 [K04409; EC 2.7.11.1]
pak2b (138198887): (RefSeq) serine\/threonine-protein kinase PAK 2b [K04410; EC 2.7.11.1]
138200156: serine\/threonine-protein kinase PAK 2-like [K04410; EC 2.7.11.1]
138210432: serine/threonine kinase 4 [K04411]
map4k2 (138203963): (RefSeq) mitogen-activated protein kinase kinase kinase kinase 2 isoform X1 [K04414; EC 2.7.11.1]
map3k8 (138199309): (RefSeq) mitogen-activated protein kinase kinase kinase 8 [K04415; EC 2.7.11.25]
map3k9 (138204935): (RefSeq) mitogen-activated protein kinase kinase kinase 9 isoform X1 [K04417; EC 2.7.11.25]
map3k10 (138197376): (RefSeq) mitogen-activated protein kinase kinase kinase 10 [K04418; EC 2.7.11.25]
138204032: mitogen-activated protein kinase kinase kinase 11 [K04419; EC 2.7.11.25]
map3k2 (138207023): (RefSeq) mitogen-activated protein kinase kinase kinase 2 [K04420; EC 2.7.11.25]
map3k22 (138204295): (RefSeq) mitogen-activated protein kinase kinase kinase 22 isoform X1 [K04421; EC 2.7.11.25]
map3k3 (138207884): (RefSeq) mitogen-activated protein kinase kinase kinase 3 [K04421; EC 2.7.11.25]
map3k13 (138201282): (RefSeq) mitogen-activated protein kinase kinase kinase 13 [K04422; EC 2.7.11.25]
map3k12 (138193155): (RefSeq) mitogen-activated protein kinase kinase kinase 12 [K04423; EC 2.7.11.25]
138196548: mitogen-activated protein kinase kinase kinase 12-like isoform X1 [K04423; EC 2.7.11.25]
map3k20a (138200872): (RefSeq) mitogen-activated protein kinase kinase kinase 20 isoform X1 [K04424; EC 2.7.11.25]
138202804: uncharacterized protein [K04424; EC 2.7.11.25]
138193742: mitogen-activated protein kinase kinase kinase 5 isoform X1 [K04426; EC 2.7.11.25]
map3k5 (138205699): (RefSeq) mitogen-activated protein kinase kinase kinase 5 [K04426; EC 2.7.11.25]
138194643: mitogen-activated protein kinase kinase kinase 7-like [K04427; EC 2.7.11.25]
map3k7 (138205583): mitogen-activated protein kinase kinase kinase 7 isoform X1 [K04427; EC 2.7.11.25]
map3k4 (138195461): (RefSeq) mitogen-activated protein kinase kinase kinase 4 isoform X1 [K04428; EC 2.7.11.25]
taok3a (138191520): (RefSeq) serine\/threonine-protein kinase TAO3 isoform X1 [K04429; EC 2.7.11.1]
taok1b (138196307): (RefSeq) LOW QUALITY PROTEIN: serine\/threonine-protein kinase TAO1 [K04429; EC 2.7.11.1]
138201984: LOW QUALITY PROTEIN: serine\/threonine-protein kinase TAO2-like [K04429; EC 2.7.11.1]
taok1a (138205397): (RefSeq) serine\/threonine-protein kinase TAO1 [K04429; EC 2.7.11.1]
taok2a (138207937): (RefSeq) serine\/threonine-protein kinase TAO2 isoform X1 [K04429; EC 2.7.11.1]
taok3b (138212441): (RefSeq) serine\/threonine-protein kinase TAO3 [K04429; EC 2.7.11.1]
map2k4b (138202318): (RefSeq) dual specificity mitogen-activated protein kinase kinase 4b isoform X1 [K04430; EC 2.7.12.2]
map2k4a (138207939): (RefSeq) dual specificity mitogen-activated protein kinase kinase 4a isoform X1 [K04430; EC 2.7.12.2]
map2k7 (138208697): (RefSeq) dual specificity mitogen-activated protein kinase kinase 7 isoform X1 [K04431; EC 2.7.12.2]
138197955: dual specificity mitogen-activated protein kinase kinase 6-like [K04433; EC 2.7.12.2]
map2k6 (138204622): (RefSeq) dual specificity mitogen-activated protein kinase kinase 6 isoform X1 [K04433; EC 2.7.12.2]
138192529: mitogen-activated protein kinase 8 interacting protein 1 [K04434]
mapk8ip1b (138208014): mitogen-activated protein kinase 8 interacting protein 1 [K04434]
mapk8ip3 (138198384): mitogen-activated protein kinase 8 interacting protein 3 [K04436]
flna (138210217): filamin-A [K04437]
138196114: C-crk adapter molecule crk [K04438]
crk (138196993): C-crk adapter molecule crk [K04438]
crkl (138206343): C-crk adapter molecule crk [K04438]
arrb2a (138194931): beta-arrestin [K04439]
arrb1 (138212700): beta-arrestin [K04439]
arrb2b (138215620): beta-arrestin [K04439]
mapk8a (138195395): mitogen-activated protein kinase 8 isoform X1 [K04440; EC 2.7.11.24]
mapk8b (138202248): mitogen-activated protein kinase 8 isoform X1 [K04440; EC 2.7.11.24]
mapk10 (138210882): mitogen-activated protein kinase 10 isoform X1 [K04440; EC 2.7.11.24]
mapk9 (138211006): mitogen-activated protein kinase 9 isoform X1 [K04440; EC 2.7.11.24]
mapk13 (138192631): mitogen-activated protein kinase 13 [K04441; EC 2.7.11.24]
mapk14a (138192746): mitogen-activated protein kinase 14A isoform X1 [K04441; EC 2.7.11.24]
138193355: mitogen-activated protein kinase 14A [K04441; EC 2.7.11.24]
mapk11 (138202541): mitogen-activated protein kinase 11 [K04441; EC 2.7.11.24]
mapk12b (138202700): mitogen-activated protein kinase 12b [K04441; EC 2.7.11.24]
mapk14b (138202980): mitogen-activated protein kinase 14B isoform X1 [K04441; EC 2.7.11.24]
mapk12a (138206726): mitogen-activated protein kinase 12 [K04441; EC 2.7.11.24]
mapkapk5 (138191573): (RefSeq) MAP kinase-activated protein kinase 5 [K04442; EC 2.7.11.1]
mapkapk2a (138202585): (RefSeq) MAP kinase-activated protein kinase 2 isoform X1 [K04443; EC 2.7.11.1]
mapkapk3 (138197679): (RefSeq) MAP kinase-activated protein kinase 3 [K04444; EC 2.7.11.1]
138201122: MAP kinase-activated protein kinase 2-like isoform X1 [K04444; EC 2.7.11.1]
rps6ka5 (138200208): (RefSeq) LOW QUALITY PROTEIN: ribosomal protein S6 kinase alpha-5 [K04445; EC 2.7.11.1]
138194540: nuclear factor of activated T-cells, cytoplasmic 1 [K04446]
nfatc1 (138214929): nuclear factor of activated T-cells, cytoplasmic 1 [K04446]
jun (138198584): transcription factor Jun isoform X1 [K04448]
138207467: transcription factor AP-1 [K04448]
june (138210089): junE proto-oncogene, AP-1 transcription factor subunit [K04448]
138200537: transcription factor JunD-like [K04449]
atf2 (138200882): cyclic AMP-dependent transcription factor ATF-2 [K04450]
tp53 (138210562): tumor protein p53 [K04451]
ddit3 (138196679): DNA damage-inducible transcript 3 [K04452]
138199825: Max protein [K04453]
max (138205572): Max protein [K04453]
mef2ca (138208631): MADS-box transcription enhancer factor 2C [K04454]
mef2cb (138215716): MADS-box transcription enhancer factor 2C [K04454]
hspb1 (138196700): heat shock protein beta-1 [K04455]
138212459: heat shock protein beta-1 [K04455]
138195209: RAC-gamma serine\/threonine-protein kinase isoform X1 [K04456; EC 2.7.11.1]
akt2 (138197153): (RefSeq) RAC-beta serine\/threonine-protein kinase [K04456; EC 2.7.11.1]
akt1 (138199796): (RefSeq) RAC-alpha serine\/threonine-protein kinase isoform X1 [K04456; EC 2.7.11.1]
138207656: RAC-beta serine\/threonine-protein kinase-like [K04456; EC 2.7.11.1]
akt3b (138208632): (RefSeq) RAC-gamma serine\/threonine-protein kinase [K04456; EC 2.7.11.1]
ppm1nb (138196575): (RefSeq) protein phosphatase, Mg2+\/Mn2+ dependent, 1Nb (putative) [K04457; EC 3.1.3.16]
ppm1na (138196934): (RefSeq) protein phosphatase, Mg2+\/Mn2+ dependent, 1Na (putative) [K04457; EC 3.1.3.16]
ppm1aa (138199933): (RefSeq) protein phosphatase 1A isoform X1 [K04457; EC 3.1.3.16]
ptprr (138192139): (RefSeq) receptor-type tyrosine-protein phosphatase R [K04458; EC 3.1.3.48]
dusp16 (138192194): (RefSeq) dual specificity protein phosphatase 16 [K04459; EC 3.1.3.16, 3.1.3.48]
138193304: dual specificity protein phosphatase 7-like [K04459; EC 3.1.3.16, 3.1.3.48]
dusp7 (138196431): (RefSeq) dual specificity protein phosphatase 7 [K04459; EC 3.1.3.16, 3.1.3.48]
dusp8a (138205810): (RefSeq) dual specificity protein phosphatase 8 isoform X1 [K04459; EC 3.1.3.16, 3.1.3.48]
dusp4 (138206199): (RefSeq) dual specificity protein phosphatase 4 [K04459; EC 3.1.3.16, 3.1.3.48]
dusp5 (138209238): (RefSeq) dual specificity protein phosphatase 5 [K04459; EC 3.1.3.16, 3.1.3.48]
138215501: dual specificity protein phosphatase 8 [K04459; EC 3.1.3.16, 3.1.3.48]
dusp2 (138216007): (RefSeq) dual specificity protein phosphatase 2 [K04459; EC 3.1.3.16, 3.1.3.48]
ppp5c (138205417): (RefSeq) serine\/threonine-protein phosphatase 5 [K04460; EC 3.1.3.16]
ppm1ba (138195192): (RefSeq) protein phosphatase 1B isoform X1 [K04461; EC 3.1.3.16]
ppm1bb (138204812): (RefSeq) protein phosphatase 1bb isoform X1 [K04461; EC 3.1.3.16]
mecom (138197213): (RefSeq) histone-lysine N-methyltransferase MECOM [K04462; EC 2.1.1.367]
map2k5 (138213070): (RefSeq) dual specificity mitogen-activated protein kinase kinase 5 isoform X1 [K04463; EC 2.7.12.2]
mapk7 (138202020): (RefSeq) mitogen-activated protein kinase 7 [K04464; EC 2.7.11.24]
nr4a1 (138193399): nuclear receptor subfamily 4 group A member 1 [K04465]
138202428: nuclear receptor subfamily 4 group A member 1 [K04465]
map3k14a (138197798): (RefSeq) mitogen-activated protein kinase kinase kinase 14 [K04466; EC 2.7.11.25]
map3k14b (138204641): uncharacterized protein isoform X1 [K04466; EC 2.7.11.25]
138195412: inhibitor of nuclear factor kappa-B kinase subunit alpha-like isoform X1 [K04467; EC 2.7.11.10]
138204651: inhibitor of nuclear factor kappa-B kinase subunit alpha-like isoform X1 [K04467; EC 2.7.11.10]
nlk1 (138207837): (RefSeq) nemo-like kinase, type 1 [K04468; EC 2.7.11.24]
nlk2 (138208588): (RefSeq) serine\/threonine-protein kinase NLK isoform X1 [K04468; EC 2.7.11.24]
nfkb2 (138215194): nuclear factor of kappa light polypeptide gene enhancer in B-cells 2 [K04469]
138215964: interleukin 1 beta [K04519]
ins (138194919): insulin [K04526]
insb (138211340): insulin [K04526]
insrb (138198838): (RefSeq) insulin receptor b [K04527; EC 2.7.10.1]
insra (138203144): (RefSeq) insulin receptor a [K04527; EC 2.7.10.1]
tgfbr1b (138199299): (RefSeq) TGF-beta receptor type-1b [K04674; EC 2.7.11.30]
il1rap (138212660): interleukin 1 receptor accessory protein [K04723]
myd88 (138204297): myeloid differentiation primary response protein MyD88 [K04729]
irak1 (138215556): (RefSeq) interleukin-1 receptor-associated kinase 1 [K04730; EC 2.7.11.1]
irak4 (138206084): interleukin-1 receptor-associated kinase 4 isoform X1 [K04733; EC 2.7.11.1]
rela (138204028): LOW QUALITY PROTEIN: transcription factor p65 [K04735]
cacna1bb (138205398): voltage-dependent calcium channel N type alpha-1B [K04849]
cacna1ba (138208361): voltage-dependent calcium channel N type alpha-1B [K04849]
cacna1c (138207619): voltage-dependent calcium channel L type alpha-1C [K04850]
cacna1db (138193018): voltage-dependent calcium channel L type alpha-1D [K04851]
cacna1da (138194428): voltage-dependent calcium channel L type alpha-1D [K04851]
cacna1g (138202279): voltage-dependent calcium channel T type alpha-1G [K04854]
cacna1ha (138198346): voltage-dependent calcium channel T type alpha-1H [K04855]
138208799: voltage-dependent T-type calcium channel subunit alpha-1I-like [K04856]
138206344: voltage-dependent calcium channel alpha-2/delta-1 [K04858]
cacna2d1a (138207496): voltage-dependent calcium channel alpha-2/delta-1 [K04858]
138194741: voltage-dependent calcium channel alpha-2/delta-2 [K04859]
cacna2d2a (138195631): voltage-dependent calcium channel alpha-2/delta-2 [K04859]
cacna2d3a (138192843): voltage-dependent calcium channel alpha-2/delta-3 [K04860]
138194414: voltage-dependent calcium channel alpha-2/delta-3 [K04860]
138206719: voltage-dependent calcium channel alpha-2/delta-4 [K04861]
cacna2d4a (138207484): voltage-dependent calcium channel alpha-2/delta-4 [K04861]
cacnb1 (138197718): voltage-dependent calcium channel beta-1 [K04862]
cacnb2a (138204355): voltage-dependent calcium channel beta-2 [K04863]
cacng2a (138207869): voltage-dependent calcium channel gamma-2 [K04867]
138208846: voltage-dependent calcium channel gamma-2 [K04867]
cacng3b (138198335): voltage-dependent calcium channel gamma-3 [K04868]
cacng3a (138209198): voltage-dependent calcium channel gamma-3 [K04868]
cacng5b (138198047): voltage-dependent calcium channel gamma-5 [K04870]
138209173: voltage-dependent calcium channel gamma-5 [K04870]
cacng6b (138194123): voltage-dependent calcium channel gamma-6 [K04871]
138209947: voltage-dependent calcium channel gamma-6 [K04871]
cacng7b (138194124): voltage-dependent calcium channel gamma-7 [K04872]
138210003: voltage-dependent calcium channel gamma-7 [K04872]
cacng8b (138194122): voltage-dependent calcium channel gamma-8 [K04873]
138209892: voltage-dependent calcium channel gamma-8 [K04873]
erbb2 (138201981): (RefSeq) receptor tyrosine-protein kinase erbB-2 [K05083; EC 2.7.10.1]
erbb3b (138193124): (RefSeq) receptor tyrosine-protein kinase erbB-3b [K05084; EC 2.7.10.1]
erbb3a (138201250): (RefSeq) receptor tyrosine-protein kinase erbB-3a isoform X1 [K05084; EC 2.7.10.1]
138201251: receptor tyrosine-protein kinase erbB-4-like [K05085; EC 2.7.10.1]
138206973: receptor tyrosine-protein kinase erbB-4-like isoform X1 [K05085; EC 2.7.10.1]
igf1ra (138206678): (RefSeq) insulin-like growth factor 1a receptor isoform X1 [K05087; EC 2.7.10.1]
138213361: insulin-like growth factor 1 receptor [K05087; EC 2.7.10.1]
pdgfrb (138211110): (RefSeq) platelet-derived growth factor receptor beta [K05089; EC 2.7.10.1]
138213625: platelet-derived growth factor receptor beta-like isoform X1 [K05089; EC 2.7.10.1]
csf1ra (138211111): (RefSeq) macrophage colony-stimulating factor 1 receptor [K05090; EC 2.7.10.1]
138213639: macrophage colony-stimulating factor 1 receptor 2-like [K05090; EC 2.7.10.1]
kita (138198923): (RefSeq) mast\/stem cell growth factor receptor kita isoform X1 [K05091; EC 2.7.10.1]
kitb (138209326): (RefSeq) KIT proto-oncogene, receptor tyrosine kinase b [K05091; EC 2.7.10.1]
flt3 (138199549): (RefSeq) receptor-type tyrosine-protein kinase FLT3 [K05092; EC 2.7.10.1]
fgfr2 (138195565): (RefSeq) fibroblast growth factor receptor 2 isoform X1 [K05093; EC 2.7.10.1]
138208550: fibroblast growth factor receptor homolog 1 [K05093; EC 2.7.10.1]
fgfr3 (138205107): (RefSeq) fibroblast growth factor receptor 3 isoform X1 [K05094; EC 2.7.10.1]
fgfr4 (138196060): (RefSeq) fibroblast growth factor receptor 4 isoform X1 [K05095; EC 2.7.10.1]
flt1 (138199548): (RefSeq) vascular endothelial growth factor receptor 1 isoform X1 [K05096; EC 2.7.10.1]
kdrl (138211387): (RefSeq) vascular endothelial growth factor receptor kdr-like [K05096; EC 2.7.10.1]
flt4 (138211275): (RefSeq) vascular endothelial growth factor receptor 3 [K05097; EC 2.7.10.1]
kdr (138198922): (RefSeq) vascular endothelial growth factor receptor 2 isoform X1 [K05098; EC 2.7.10.1]
met (138206339): (RefSeq) hepatocyte growth factor receptor [K05099; EC 2.7.10.1]
epha2b (138193170): (RefSeq) ephrin type-A receptor 2 isoform X1 [K05103; EC 2.7.10.1]
epha2a (138195542): (RefSeq) ephrin type-A receptor 2a [K05103; EC 2.7.10.1]
ret (138195593): (RefSeq) proto-oncogene tyrosine-protein kinase receptor Ret [K05126; EC 2.7.10.1]
vegfab (138203489): vascular endothelial growth factor A [K05448]
vegfba (138211199): vascular endothelial growth factor A [K05448]
vegfaa (138211871): vascular endothelial growth factor A [K05448]
138207078: vascular endothelial growth factor C/D [K05449]
vegfc (138209604): vascular endothelial growth factor C/D [K05449]
vegfd (138213415): vascular endothelial growth factor C/D [K05449]
pdgfd (138197236): platelet derived growth factor C/D [K05450]
pdgfc (138211701): platelet derived growth factor C/D [K05450]
138191588: glial cell derived neurotrophic factor [K05452]
gdnfa (138204728): glial cell derived neurotrophic factor [K05452]
igf3 (138192089): insulin-like growth factor 1 [K05459]
igf1 (138192445): insulin-like growth factor 1 [K05459]
hgfb (138206580): hepatocyte growth factor [K05460]
hgfa (138207476): hepatocyte growth factor [K05460]
138202599: KIT ligand [K05461]
kitlga (138206143): KIT ligand [K05461]
efna5b (138191583): ephrin-A [K05462]
138192120: ephrin-A [K05462]
138193752: ephrin-A [K05462]
efna1b (138194203): ephrin-A [K05462]
efna3b (138194205): ephrin-A [K05462]
efna2a (138200186): ephrin-A [K05462]
138205217: ephrin-A [K05462]
efna3a (138214647): ephrin-A [K05462]
efna1a (138214872): ephrin-A [K05462]
angpt4 (138210429): angiopoietin 1 [K05465]
angpt1 (138214883): angiopoietin 1 [K05465]
angpt2a (138195422): angiopoietin 2 [K05466]
angpt2b (138214555): angiopoietin 2 [K05466]
cdc25b (138205173): (RefSeq) M-phase inducer phosphatase 2 [K05866; EC 3.1.3.48]
ppp3r1a (138195148): serine/threonine-protein phosphatase 2B regulatory subunit [K06268]
ppp3r1b (138208818): serine/threonine-protein phosphatase 2B regulatory subunit [K06268]
ikbkb (138215773): inhibitor of nuclear factor kappa-B kinase subunit beta [K07209; EC 2.7.11.10]
ikbkg (138210232): NF-kappa-B essential modulator isoform X1 [K07210]
138198127: GTPase KRas [K07827]
kras (138205776): GTPase KRas [K07827]
rras2 (138213093): Ras-related protein R-Ras2 [K07830]
rras (138215500): Ras-related protein R-Ras2 [K07830]
mrasa (138201351): Ras-related protein M-Ras [K07831]
138192163: Ras-related protein Rap-1B [K07836]
rac2 (138209223): Ras-related C3 botulinum toxin substrate 2 [K07860]
rapgef2b (138211679): Rap guanine nucleotide exchange factor 2 [K08018]
nf1a (138208567): neurofibromin 1 [K08052]
rasa2 (138197197): Ras GTPase-activating protein 2 [K08053]
tgfa (138199733): transforming growth factor, alpha [K08774]
araf (138208329): (RefSeq) serine\/threonine-protein kinase A-Raf [K08845; EC 2.7.11.1]
138191738: epiregulin [K09784]
rasgrf2a (138208254): Ras-specific guanine nucleotide-releasing factor 2 [K12326]
rasgrf2b (138215762): Ras-specific guanine nucleotide-releasing factor 2 [K12326]
138204035: RAS guanyl-releasing protein 2 [K12361]
rasgrp3 (138193685): RAS guanyl-releasing protein 3 [K12362]
tgfb1a (138205254): transforming growth factor beta-1 [K13375]
tgfb5 (138211202): transforming growth factor beta-2 [K13376]
tgfb2 (138211830): transforming growth factor beta-2 [K13376]
138193832: transforming growth factor beta-3 [K13377]
tgfb3 (138199852): transforming growth factor beta-3 [K13377]
igf2b (138206276): insulin-like growth factor 2 [K13769]
pla2g4ab (138200484): (RefSeq) cytosolic phospholipase A2 [K16342; EC 3.1.1.4]
pla2g4f.2 (138213512): (RefSeq) cytosolic phospholipase A2 beta [K16342; EC 3.1.1.4]
138215249: cytosolic phospholipase A2 gamma-like isoform X1 [K16342; EC 3.1.1.4]
rps6ka4 (138196644): (RefSeq) ribosomal protein S6 kinase alpha-4 isoform X1 [K16510; EC 2.7.11.1]
pgfb (138199888): placenta growth factor [K16859]
138203565: placenta growth factor [K16859]
138205860: nuclear factor of activated T-cells, cytoplasmic 3 [K17333]
nfatc3a (138212886): nuclear factor of activated T-cells, cytoplasmic 3 [K17333]
pdgfba (138209231): platelet-derived growth factor subunit B [K17386]
map3k21 (138195217): (RefSeq) mitogen-activated protein kinase kinase kinase 21 [K17534; EC 2.7.11.25]
dusp3a (138204707): (RefSeq) dual specificity protein phosphatase 3 isoform X1 [K17614; EC 3.1.3.16, 3.1.3.48]
138215263: dual specificity protein phosphatase 3-like [K17614; EC 3.1.3.16, 3.1.3.48]
138206015: tyrosine-protein phosphatase non-receptor type 5-like [K18018; EC 3.1.3.48]
138215506: LOW QUALITY PROTEIN: tyrosine-protein phosphatase non-receptor type 7-like [K18019; EC 3.1.3.48]
138195908: fibroblast growth factor 1 [K18496]
fgf1a (138211620): fibroblast growth factor 1 [K18496]
fgf2 (138210339): fibroblast growth factor 2 [K18497]
138198344: protein kinase C beta type-like isoform X1 [K19662; EC 2.7.11.13]
138208596: protein kinase C beta type isoform X1 [K19662; EC 2.7.11.13]
prkcg (138194125): (RefSeq) protein kinase C gamma type isoform X1 [K19663; EC 2.7.11.13]
dusp10 (138213205): (RefSeq) dual specificity protein phosphatase 10 [K20216; EC 3.1.3.16, 3.1.3.48]
dusp1 (138211653): (RefSeq) dual specificity protein phosphatase 1 [K21278; EC 3.1.3.16, 3.1.3.48]
dusp6 (138206400): (RefSeq) dual specificity protein phosphatase 6 [K21946; EC 3.1.3.16, 3.1.3.48]
138206608: fibroblast growth factor 23 [K22428]
fgf23 (138207502): fibroblast growth factor 23 [K22428]
fgf21 (138202047): fibroblast growth factor 21 [K22429]
fgf19 (138215694): fibroblast growth factor 19 [K22603]
138203161: neurturin [K25414]
138192275: artemin [K25415]
138208749: persephin [K25416]
